A KEGG organism pathway
Organism: Cricetulus griseus (Chinese hamster) (Eukaryotes > Animals > Mammals > Rodents)
Genes are placed on KEGG's reference pathway by orthology. The organism may not use every step.

Reactions:
- 2-trans,6-trans-Farnesal => Farnesoic acid. 2-trans,6-trans-Farnesal + NAD+ + H2O <=> Farnesoic acid + NADH + H+ (R08146, EC 1.2.1.3). Catalysed by aldehyde dehydrogenase (NAD+): 100757658, Aldh1b1 (100765516), Aldh2 (100772225), Aldh16a1 (100772664).

Name of this pathway: Insect hormone biosynthesis - Cricetulus griseus (Chinese hamster)
KEGG pathway cge00981
Class: Metabolism > Metabolism of terpenoids and polyketides
